Purine nucleoside salvage in Balaenoptera physalus

Class: Purine metabolism. Proteins placed by automatic annotation (unreviewed entries).

Member: purine-nucleoside phosphorylase (EC 2.4.2.1). Genes: E2I00_003190 (A0A643C5C9), E2I00_014224 (A0A6A1Q6M2)
  inosine + phosphate = alpha-D-ribose 1-phosphate + hypoxanthine [RHEA:27646]
  guanosine + phosphate = alpha-D-ribose 1-phosphate + guanine [RHEA:13233]
  2'-deoxyguanosine + phosphate = 2-deoxy-alpha-D-ribose 1-phosphate + guanine [RHEA:27738]
  2'-deoxyinosine + phosphate = 2-deoxy-alpha-D-ribose 1-phosphate + hypoxanthine [RHEA:27750]
